Phosphatidylethanolamine biosynthesis in Larkinella arboricola

Class: Phospholipid metabolism. Proteins placed by automatic annotation (unreviewed entries).

Sub-pathway: phosphatidylethanolamine from CDP-diacylglycerol
Step 2 of 2: phosphatidylserine decarboxylase (EC 4.1.1.65). Genes: psd (LX87_02865, A0A327X4X8)
  a 1,2-diacyl-sn-glycero-3-phospho-L-serine + H(+) = a 1,2-diacyl-sn-glycero-3-phosphoethanolamine + CO2 [RHEA:20828]
